L-serine biosynthesis in Erwinia mallotivora

Class: Amino-acid biosynthesis. Proteins placed by automatic annotation (unreviewed entries).

Sub-pathway: L-serine from 3-phospho-D-glycerate
Step 1 of 3: phosphoglycerate dehydrogenase (EC 1.1.1.95); 2-oxoglutarate reductase (EC 1.1.1.399). Genes: BG55_18425 (A0A014PTH2)
  (2R)-3-phosphoglycerate + NAD(+) = 3-phosphooxypyruvate + NADH + H(+) [RHEA:12641]
  (R)-2-hydroxyglutarate + NAD(+) = 2-oxoglutarate + NADH + H(+) [RHEA:49612]
Step 2 of 3: phosphoserine transaminase (EC 2.6.1.52). Genes: serC (BG55_21150, A0A014PSA2)
  O-phospho-L-serine + 2-oxoglutarate = 3-phosphooxypyruvate + L-glutamate [RHEA:14329]
  4-(phosphooxy)-L-threonine + 2-oxoglutarate = (R)-3-hydroxy-2-oxo-4-phosphooxybutanoate + L-glutamate [RHEA:16573]
Step 3 of 3: phosphoserine phosphatase (EC 3.1.3.3). Genes: serB (BG55_17330, A0A014M8D7)
  O-phospho-L-serine + H2O = L-serine + phosphate [RHEA:21208]
  O-phospho-D-serine + H2O = D-serine + phosphate [RHEA:24873]
